RNA biosynthesis > RNA polymerase II-dependent transcription > transcription termination > R-loop removal > type-1A topoisomerase TOP3b
Galdieria sulphuraria, MapMan bin assignment (Mercator4 X4, Ensembl Plants 39)

Identifier: 15.3.8.4.2
Parent bin: RNA biosynthesis > RNA polymerase II-dependent transcription > transcription termination > R-loop removal

Genes assigned to this bin (1):
- Gasu_23550 (DNA topoisomerase III alpha)
